Organism: Capsaspora owczarzaki ATCC 30864. Proteins placed by automatic annotation (unreviewed entries).

Sub-pathway: (S)-tetrahydrodipicolinate from L-aspartate
Step 1 of 4: aspartate kinase (EC 2.7.2.4); homoserine dehydrogenase (EC 1.1.1.3). Genes: CAOG_007808 (A0A0D2X5F2)
  L-aspartate + ATP = 4-phospho-L-aspartate + ADP [RHEA:23776]
  L-homoserine + NADP(+) = L-aspartate 4-semialdehyde + NADPH + H(+) [RHEA:15761]

Sub-pathway: DL-2,6-diaminopimelate from LL-2,6-diaminopimelate
Step 1 of 1: diaminopimelate epimerase (EC 5.1.1.7). Genes: CAOG_000210 (A0A0D2VFR0)
  (2S,6S)-2,6-diaminopimelate = meso-2,6-diaminopimelate [RHEA:15393]

Not placed at a step:
Other members. Genes: CAOG_002120 (A0A0D2VL98)

Pathway: L-lysine biosynthesis via DAP pathway (amino-acid biosynthesis) in Capsaspora owczarzaki ATCC 30864.
